RNA polymerase - Mesoplasma florum W37
KEGG pathway mfw03020
Organism: Mesoplasma florum W37 (Prokaryotes > Bacteria > Mycoplasmatota > Mesoplasma)
Derived from the reference map by orthology, which does not show that the pathway is active here.
Class: Genetic Information Processing > Transcription

[Genes]
  mflW37_6440: DNA-directed RNA polymerase beta subunit [K03043; EC 2.7.7.6]
  mflW37_6430: DNA-directed RNA polymerase beta' subunit [K03046; EC 2.7.7.6]
  mflW37_1550: DNA-directed RNA polymerase alpha subunit [K03040; EC 2.7.7.6]
  mflW37_6950: DNA-directed RNA polymerase delta subunit [K03048]
